# RNA biosynthesis > RNA polymerase II-dependent transcription > transcription initiation > TATA box-binding protein (TBP) regulation > NC2 regulator heterodimer > component beta

Organism: Punica granatum
Source: MapMan bin assignment (PLAZA 5.0)

Genes assigned to this bin (1):
- PGR083G0538

Identifier: 15.3.3.6.1.2
Parent bin: RNA biosynthesis > RNA polymerase II-dependent transcription > transcription initiation > TATA box-binding protein (TBP) regulation > NC2 regulator heterodimer
